Clusters of the STRING functional association network
Organism: Corchorus olitorius
Each line gives the genes, then the name.

COLO4_30594, COLO4_27686, COLO4_15819, COLO4_14388, COLO4_14275, COLO4_07541, COLO4_03592 -> Mixed, incl. Jacalin-like lectin domain, and Response to calcium ion
COLO4_29258, COLO4_24961, COLO4_21998, COLO4_11921, COLO4_08983, COLO4_06628 -> Mixed, incl. Tubulin-specific chaperone E, and Myb/SANT-like domain
COLO4_37329, COLO4_36998, COLO4_35812, COLO4_35769, COLO4_32859, COLO4_28975, COLO4_28825, COLO4_28821, COLO4_27056, COLO4_26548, COLO4_23791, COLO4_23054, COLO4_21151, COLO4_19852, COLO4_17470, COLO4_16369, COLO4_15546, COLO4_14863, COLO4_14390, COLO4_14267, COLO4_12431, COLO4_12382, COLO4_12117, COLO4_11904, COLO4_11599, COLO4_11399, COLO4_10609, COLO4_09347, COLO4_09116, COLO4_09100, COLO4_05513 -> Mostly uncharacterized, incl. F-box domain containing protein At5g39450-like, and LIM-domain binding protein
COLO4_36998, COLO4_32859, COLO4_28825, COLO4_28821, COLO4_26548, COLO4_23791, COLO4_21151, COLO4_17470, COLO4_16369, COLO4_15546, COLO4_14863, COLO4_14390, COLO4_14267, COLO4_12431, COLO4_12382, COLO4_11904, COLO4_11599, COLO4_11399, COLO4_10609, COLO4_09347, COLO4_09116, COLO4_09100, COLO4_05513 -> Mostly uncharacterized, incl. LIM-domain binding protein, and Cytokinin-induced F-Box protein AT3G44326-like
COLO4_32859, COLO4_28825, COLO4_28821, COLO4_17470, COLO4_16369, COLO4_12382, COLO4_11904, COLO4_11599, COLO4_11399, COLO4_09116, COLO4_09100 -> Mostly uncharacterized, incl. Cytokinin-induced F-Box protein AT3G44326-like, and Fantastic Four domain
COLO4_32859, COLO4_28825, COLO4_16369, COLO4_11399, COLO4_09100 -> Mixed, incl. Fantastic Four domain, and Aminotransferase-like, plant mobile domain
COLO4_36998, COLO4_26548, COLO4_23791, COLO4_21151, COLO4_15546, COLO4_14863, COLO4_14390, COLO4_14267, COLO4_12431, COLO4_09347 -> Mixed, incl. LIM-domain binding protein, and Response to zinc ion
COLO4_21151, COLO4_14390, COLO4_14267, COLO4_12431, COLO4_09347 -> Mixed, incl. LIM-domain binding protein, and Response to zinc ion
COLO4_35812, COLO4_28975, COLO4_27056, COLO4_19852, COLO4_12117 -> Mixed, incl. F-box domain containing protein At5g39450-like, and GDSL-like Lipase/Acylhydrolase
COLO4_37861, COLO4_35120, COLO4_33301, COLO4_32880, COLO4_32685, COLO4_31466, COLO4_30735, COLO4_30207, COLO4_30099, COLO4_29763, COLO4_29613, COLO4_29592, COLO4_29199, COLO4_29202, COLO4_28313, COLO4_28071, COLO4_27169, COLO4_26726, COLO4_26453, COLO4_26105, COLO4_24143, COLO4_23909, COLO4_23504, COLO4_23505, COLO4_22498, COLO4_22480, COLO4_21598, COLO4_19797, COLO4_19736, COLO4_18954, COLO4_18861, COLO4_18348, COLO4_18134, COLO4_17037, COLO4_14652, COLO4_14372, COLO4_14285, COLO4_14141, COLO4_14143, COLO4_13687, COLO4_11850, COLO4_11848, COLO4_09325, COLO4_08820, COLO4_05456, COLO4_03953 -> Mostly uncharacterized, incl. Protein SIEVE ELEMENT OCCLUSION, and Protein of unknown function (DUF1645)
COLO4_37861, COLO4_35120, COLO4_32880, COLO4_32685, COLO4_31466, COLO4_30735, COLO4_30207, COLO4_30099, COLO4_29763, COLO4_29613, COLO4_29592, COLO4_29199, COLO4_28313, COLO4_28071, COLO4_27169, COLO4_26726, COLO4_26453, COLO4_26105, COLO4_24143, COLO4_23909, COLO4_23504, COLO4_23505, COLO4_22498, COLO4_22480, COLO4_21598, COLO4_19797, COLO4_19736, COLO4_18954, COLO4_18861, COLO4_18348, COLO4_18134, COLO4_14372, COLO4_14285, COLO4_14141, COLO4_13687, COLO4_11850, COLO4_11848, COLO4_09325, COLO4_08820, COLO4_05456, COLO4_03953 -> Mostly uncharacterized, incl. Protein SIEVE ELEMENT OCCLUSION, and Protein of unknown function (DUF1645)
COLO4_37861, COLO4_35120, COLO4_32880, COLO4_31466, COLO4_30735, COLO4_30207, COLO4_30099, COLO4_29763, COLO4_29613, COLO4_29199, COLO4_28313, COLO4_28071, COLO4_27169, COLO4_26726, COLO4_26453, COLO4_26105, COLO4_24143, COLO4_23909, COLO4_23504, COLO4_23505, COLO4_22498, COLO4_22480, COLO4_19797, COLO4_19736, COLO4_18954, COLO4_18861, COLO4_18348, COLO4_14285, COLO4_13687, COLO4_11848, COLO4_09325, COLO4_08820, COLO4_05456, COLO4_03953 -> Mixed, incl. Protein SIEVE ELEMENT OCCLUSION, and Coactivator CBP, KIX domain superfamily
COLO4_37861, COLO4_35120, COLO4_31466, COLO4_30207, COLO4_30099, COLO4_29763, COLO4_29199, COLO4_28313, COLO4_27169, COLO4_26726, COLO4_26105, COLO4_24143, COLO4_23909, COLO4_23504, COLO4_23505, COLO4_22498, COLO4_22480, COLO4_19797, COLO4_18348, COLO4_13687, COLO4_11848, COLO4_09325, COLO4_08820, COLO4_05456 -> Mixed, incl. Protein SIEVE ELEMENT OCCLUSION, and At1g76070-like
COLO4_37861, COLO4_35120, COLO4_31466, COLO4_30207, COLO4_30099, COLO4_29763, COLO4_29199, COLO4_27169, COLO4_26726, COLO4_23909, COLO4_23504, COLO4_23505, COLO4_22480, COLO4_18348, COLO4_13687, COLO4_11848, COLO4_09325, COLO4_08820, COLO4_05456 -> Mixed, incl. Protein SIEVE ELEMENT OCCLUSION, and Thylakoid membrane protein Ssl2009-like
COLO4_37861, COLO4_35120, COLO4_30207, COLO4_29763, COLO4_29199, COLO4_27169, COLO4_26726, COLO4_23909, COLO4_23505, COLO4_08820 -> Mixed, incl. Sieve element occlusion N-terminus, and Thylakoid membrane protein Ssl2009-like
COLO4_37861, COLO4_29763, COLO4_29199, COLO4_27169, COLO4_08820 -> Mixed, incl. Thylakoid membrane protein Ssl2009-like, and Sieve element occlusion N-terminus
COLO4_30099, COLO4_22480, COLO4_13687, COLO4_09325, COLO4_05456 -> Mixed, incl. Polysome, and Response to cold
COLO4_28313, COLO4_26105, COLO4_24143, COLO4_22498, COLO4_19797 -> Mixed, incl. At1g76070-like, and Sieve element occlusion N-terminus
COLO4_30723, COLO4_12564, COLO4_12566, COLO4_12565, COLO4_12568 -> Regulation of ribosomal subunit export from nucleus
COLO4_29613, COLO4_28071, COLO4_26453, COLO4_18861, COLO4_14285, COLO4_03953 -> Mixed, incl. Protein of unknown function (DUF1645), and Coactivator CBP, KIX domain superfamily
COLO4_32685, COLO4_29592, COLO4_21598, COLO4_18134, COLO4_14372, COLO4_14141, COLO4_11850 -> Mixed, incl. SAM domain (Sterile alpha motif), and Protein BIG GRAIN 1-like
COLO4_33301, COLO4_29202, COLO4_17037, COLO4_14652, COLO4_14143 -> Mixed, incl. PAR1 protein, and Sieve element occlusion N-terminus
COLO4_35541, COLO4_32535, COLO4_30254, COLO4_29482, COLO4_27966, COLO4_26948, COLO4_22317, COLO4_16683, COLO4_13424, COLO4_09345, COLO4_06282, COLO4_05985 -> Mostly uncharacterized, incl. Kelch motif, and QWRF family
COLO4_32535, COLO4_30254, COLO4_29482, COLO4_09345, COLO4_05985 -> Mixed, incl. QWRF family, and Zein-binding
COLO4_36783, COLO4_28013, COLO4_26676, COLO4_25968, COLO4_20722, COLO4_15029 -> Mixed, incl. Cytochrome b245, heavy chain, and Protein of unknown function DUF1635
COLO4_36344, COLO4_36346, COLO4_36080, COLO4_31293, COLO4_31292, COLO4_31294, COLO4_24046, COLO4_23996, COLO4_22519, COLO4_17561, COLO4_17557, COLO4_15582, COLO4_14170, COLO4_13584, COLO4_11754, COLO4_09749, COLO4_09565, COLO4_04046 -> Mixed, incl. Response to sodium phosphate, and O-acyltransferase WSD1-like
COLO4_36344, COLO4_36346, COLO4_31292, COLO4_31294, COLO4_24046, COLO4_23996, COLO4_22519, COLO4_17561, COLO4_15582, COLO4_14170, COLO4_11754, COLO4_09749 -> Mixed, incl. Response to sodium phosphate, and O-acyltransferase WSD1-like
COLO4_24046, COLO4_22519, COLO4_17561, COLO4_15582, COLO4_14170, COLO4_11754 -> Mixed, incl. Protein of unknown function DUF1442, and Response to sodium phosphate
COLO4_38595, COLO4_38019, COLO4_35673, COLO4_31756, COLO4_31241, COLO4_30808, COLO4_29944, COLO4_27276, COLO4_26968, COLO4_21984, COLO4_21717, COLO4_19936, COLO4_19207, COLO4_17375, COLO4_13307, COLO4_12537, COLO4_12285, COLO4_11373, COLO4_11354, COLO4_11018, COLO4_09740, COLO4_06322, COLO4_05641 -> Mostly uncharacterized, incl. METABOLIC NETWORK MODULATOR 1-like, and Thylakoid membrane protein Ssl2009-like
COLO4_35673, COLO4_27276, COLO4_21984, COLO4_19936, COLO4_19207, COLO4_13307, COLO4_12285, COLO4_11018, COLO4_06322, COLO4_05641 -> Mixed, incl. Thylakoid membrane protein Ssl2009-like, and 2-alkenal reductase [NAD(P)+] activity
COLO4_35673, COLO4_27276, COLO4_21984, COLO4_13307, COLO4_06322 -> Mixed, incl. Mitochondrial carrier protein, and Lysosome
COLO4_38595, COLO4_38019, COLO4_31756, COLO4_30808, COLO4_29944, COLO4_26968, COLO4_17375, COLO4_12537, COLO4_11354, COLO4_09740 -> Mixed, incl. METABOLIC NETWORK MODULATOR 1-like, and Protein of unknown function DUF1442
COLO4_38595, COLO4_31756, COLO4_30808, COLO4_26968, COLO4_11354 -> Mixed, incl. METABOLIC NETWORK MODULATOR 1-like, and SAP domain superfamily
COLO4_38019, COLO4_29944, COLO4_17375, COLO4_12537, COLO4_09740 -> Mixed, incl. Protein of unknown function DUF1442, and Kunitz inhibitor STI-like superfamily
COLO4_35183, COLO4_30821, COLO4_30527, COLO4_23938, COLO4_09820, COLO4_09526, COLO4_06912 -> Mixed, incl. Protein of unknown function DUF936, plant, and Regulation of cytokinin-activated signaling pathway
COLO4_29219, COLO4_17217, COLO4_15396, COLO4_14929, COLO4_12381 -> Mixed, incl. Rejection of pollen from other species, and Regulation of salicylic acid mediated signaling pathway
COLO4_38464, COLO4_38107, COLO4_37817, COLO4_36885, COLO4_36457, COLO4_35564, COLO4_34815, COLO4_34692, COLO4_34691, COLO4_34690, COLO4_34685, COLO4_34686, COLO4_33830, COLO4_32430, COLO4_30588, COLO4_29279, COLO4_28720, COLO4_28759, COLO4_27305, COLO4_26723, COLO4_25926, COLO4_21710, COLO4_20207, COLO4_18412, COLO4_18298, COLO4_18296, COLO4_18297, COLO4_17581, COLO4_17370, COLO4_16577, COLO4_16452, COLO4_15307, COLO4_14971, COLO4_13689, COLO4_12942, COLO4_12881, COLO4_11882, COLO4_10103, COLO4_08664, COLO4_08129, COLO4_08122, COLO4_07484, COLO4_07127, COLO4_05932, COLO4_03831, COLO4_03600, COLO4_03601, COLO4_03598, COLO4_00422 -> Mixed, incl. Pathogenesis-related protein Bet v 1 family, and Kiwellin-like
COLO4_38107, COLO4_37817, COLO4_36885, COLO4_36457, COLO4_35564, COLO4_34815, COLO4_34692, COLO4_34691, COLO4_34690, COLO4_34685, COLO4_33830, COLO4_32430, COLO4_30588, COLO4_29279, COLO4_28720, COLO4_28759, COLO4_27305, COLO4_26723, COLO4_25926, COLO4_18412, COLO4_18298, COLO4_17581, COLO4_17370, COLO4_16452, COLO4_14971, COLO4_13689, COLO4_12942, COLO4_12881, COLO4_11882, COLO4_10103, COLO4_08664, COLO4_08129, COLO4_08122, COLO4_07484, COLO4_07127, COLO4_05932, COLO4_03831, COLO4_03598, COLO4_00422 -> Mixed, incl. Pathogenesis-related protein Bet v 1 family, and Kiwellin-like
COLO4_38107, COLO4_36885, COLO4_36457, COLO4_35564, COLO4_34692, COLO4_34691, COLO4_34690, COLO4_33830, COLO4_32430, COLO4_29279, COLO4_27305, COLO4_26723, COLO4_25926, COLO4_17370, COLO4_16452, COLO4_14971, COLO4_13689, COLO4_12942, COLO4_12881, COLO4_10103, COLO4_08664, COLO4_08122, COLO4_07127, COLO4_05932, COLO4_03598, COLO4_00422 -> Mixed, incl. Bet v I type allergen, and Fascin
COLO4_38107, COLO4_36457, COLO4_34692, COLO4_34691, COLO4_32430, COLO4_29279, COLO4_17370, COLO4_14971, COLO4_13689, COLO4_12942, COLO4_05932 -> Mixed, incl. Bet v I type allergen, and Chitinase-like
